Central Metabolism in Chryseobacterium indologenes AA5
Subsystem of EMBL GEMs Chryseobacterium indologenes AA5, a genome-scale metabolic model of Chryseobacterium indologenes AA5. It holds 5 reactions and 8 genes.
The model file names no subsystems; reactions are grouped by the subsystem or pathway that their identifiers have in BiGG, VMH, KEGG or MetaCyc, so a group may be only a fragment of its pathway.

1. Glycerol-3-phosphate dehydrogenase (FAD), EC 1.1.99.5
   Flavin adenine dinucleotide oxidized + Glycerol 3-phosphate => Dihydroxyacetone phosphate + Flavin adenine dinucleotide reduced  (cytosol)
   Genes: WP_079240242.1

2. Gamma-hydroxybutyrate dehydrogenase (NADPH), EC 1.1.1.-, 1.1.1.
   H+ + Nicotinamide adenine dinucleotide phosphate - reduced + Succinic semialdehyde <=> Gamma-hydroxybutyrate + Nicotinamide adenine dinucleotide phosphate  (cytosol)
   Genes: WP_079241658.1

3. Inositol 2-dehydrogenase, EC 1.1.1.18
   Myo-Inositol + Nicotinamide adenine dinucleotide => H+ + Nicotinamide adenine dinucleotide - reduced + 2-Inosose  (cytosol)
   Genes: WP_079242929.1

4. 3-oxoacid CoA-transferase (Succinyl-CoA: acetoacetate), EC 2.8.3.5
   Acetoacetate + Succinyl-CoA => Acetoacetyl-CoA + Succinate  (cytosol)
   Genes: WP_002980639.1 or WP_034695351.1 or (WP_002980639.1 and WP_034695351.1)

5. Fumarate reductase / succinate dehydrogenase (irreversible) (periplasmic, membrane potential dissipating)
   Menaquinone 8 [cytosol] + Succinate [cytosol] + 2 H+ [periplasm] => Fumarate [cytosol] + 2 H+ [cytosol] + Menaquinol 8 [cytosol]
   Genes: WP_034693075.1 and WP_034693080.1 and WP_079243304.1